Pathway: Sesquiterpenoid and triterpenoid biosynthesis - Fragaria vesca (woodland strawberry)
KEGG pathway fve00909
Organism: Fragaria vesca (woodland strawberry) (Eukaryotes > Plants > Eudicots > Rose family)
Genes are placed on KEGG's reference pathway by orthology. The organism may not use every step.
Class: Metabolism > Metabolism of terpenoids and polyketides

Sesquiterpenoids (C15 terpenoids) are a group of terpenoids consisting of three isoprene units. They are derive from farnesyl diphosphate (FPP) and can be cyclized to produce various skeletal structures. Sesquiterpenoid biosynthesis begins with the loss of diphosphate from FPP under the action of sesquiterpene synthesis enzymes, generating an allylic cation that is highly susceptible to intramolecular attacks. Cyclization of the farnesyl cation may take place onto either of the remaining double bonds with the result that 6-, 10-, or 11-membered rings may be formed. Many sesquiterpenoids have been isolated from plants, fungi, marine organisms, and Streptomyces species. This map shows a few examples of acyclic and cyclic sesquiterpenoids.

## Reactions
- trans,trans-Farnesyl diphosphate => Presqualene diphosphate. 2 trans,trans-Farnesyl diphosphate <=> Diphosphate + Presqualene diphosphate (R00702, EC 2.5.1.21). Catalysed by farnesyl-diphosphate farnesyltransferase: 101299914.
- Presqualene diphosphate => Squalene. Presqualene diphosphate + NADPH + H+ <=> Diphosphate + Squalene + NADP+ (R02872, EC 2.5.1.21). Catalysed by farnesyl-diphosphate farnesyltransferase: 101299914.
- Squalene => (S)-2,3-Epoxysqualene. Squalene + Oxygen + [Reduced NADPH---hemoprotein reductase] <=> (S)-2,3-Epoxysqualene + [Oxidized NADPH---hemoprotein reductase] + H2O (R02874, EC 1.14.14.17). Catalysed by squalene monooxygenase: 101313166, 101312586, 101312297, 101311715, 101313461, 101301827, 101297207, 101296607.
- (S)-2,3-Epoxysqualene <=> Lupeol (R06466, EC 5.4.99.41). Catalysed by lupeol synthase: 101308521.
- (S)-2,3-Epoxysqualene <=> beta-Amyrin (R06469, EC 5.4.99.39). Catalysed by beta-amyrin synthase: 101300752, 101311150, 101305573.
- trans,trans-Farnesyl diphosphate => (-)-Germacrene D. trans,trans-Farnesyl diphosphate <=> (-)-Germacrene D + Diphosphate (R07648, EC 4.2.3.75). Catalysed by (-)-germacrene D synthase: 101290764, 101291476, 101303103, 101307161, 101311088, 101312536, 101314066, 101306242, 101302497, 101310304, 101295554, 101312825, 101310591, 101295187, 105351835, FVPINS (101298810), 101302282, 101310428, 101311104.
- trans,trans-Farnesyl diphosphate => Nerolidol. trans,trans-Farnesyl diphosphate + H2O <=> Nerolidol + Diphosphate (R08374, EC 4.2.3.48). Catalysed by (3S,6E)-nerolidol synthase: 101302321, 101299453.
- trans,trans-Farnesyl diphosphate => alpha-Farnesene. trans,trans-Farnesyl diphosphate <=> alpha-Farnesene + Diphosphate (R08696, EC 4.2.3.46). Catalysed by alpha-farnesene synthase: 101301453.
- (2E,6E)-Farnesol => 2-trans,6-trans-Farnesal. (2E,6E)-Farnesol + NAD+ <=> 2-trans,6-trans-Farnesal + NADH + H+ (R10412, EC 1.1.1.354). Catalysed by NAD+-dependent farnesol dehydrogenase: 101307656.
